MapMan bin: Protein biosynthesis > organelle machinery > plastidial ribosome biogenesis > large ribosomal subunit proteome > component cL38
Species: Manihot esculenta
Database: MapMan bin assignment (MapMan store resource 540)
Identifier: 17.6.2.2.33
Parent bin: Protein biosynthesis > organelle machinery > plastidial ribosome biogenesis > large ribosomal subunit proteome

Genes assigned to this bin (1):
- LOC110615988 (50S ribosomal protein 6, chloroplastic)
